Transport, Outer Membrane in Cnuella takakiae RG1 1
Subsystem of EMBL GEMs Cnuella takakiae RG1 1, a genome-scale metabolic model of Cnuella takakiae RG1 1. It holds 20 reactions and 8 genes.
The model file names no subsystems; reactions are grouped by the subsystem or pathway that their identifiers have in BiGG, VMH, KEGG or MetaCyc, so a group may be only a fragment of its pathway.

1. 1,4-alpha-D-glucan transport via diffusion (extracellular to periplasm) irreversible (14GLUCANtexi), EC 2.4.1.161
   1,4-alpha-D-glucan [extracellular space] => 1,4-alpha-D-glucan [periplasm]

2. Arsenate transporter (extracellular to periplasm) (ASO4tex)
   Arsenate [extracellular space] <=> Arsenate [periplasm]
   Genes: WP_073039399.1 or WP_073043487.1

3. Butanol transport via diffusion (extracellular to periplasm) (BTOHtex)
   Butanol [extracellular space] <=> Butanol [periplasm]
   Genes: WP_073039399.1 or WP_073043487.1

4. Benzoate transport via diffusion (extracellular to periplasm) (BZtex)
   Benzoate [extracellular space] <=> Benzoate [periplasm]
   Genes: WP_073039399.1 or WP_073043487.1

5. CHOLS LPAREN ex RPAREN (CHOLS_ex)
   Choline sulfate [extracellular space] <=> Choline sulfate [periplasm]
   Genes: WP_073042701.1

6. Deoxyadenosine transport via diffusion (extracellular to periplasm) (DADNtex)
   Deoxyadenosine [extracellular space] <=> Deoxyadenosine [periplasm]

7. Deoxycytidine transport via diffusion (extracellular to periplasm) (DCYTtex)
   Deoxycytidine [extracellular space] <=> Deoxycytidine [periplasm]

8. Deoxyuridine transport via diffusion (extracellular to periplasm) (DURItex)
   Deoxyuridine [extracellular space] <=> Deoxyuridine [periplasm]

9. Fe-enterobactin transport via ton system (extracellular) (FEENTERtonex)
   Fe-enterobactin [extracellular space] + H+ [periplasm] => H+ [cytosol] + Fe-enterobactin [periplasm]

10. Guanine transport via diffusion (extracellular to periplasm) (GUAtex)
   Guanine [extracellular space] <=> Guanine [periplasm]
   Genes: WP_073039399.1 or WP_073043487.1

11. 4-hydroxyphenylacetate transport via diffusion (extracellular to periplasm) (HPAtex)
   4-Hydroxyphenylacetate [extracellular space] <=> 4-Hydroxyphenylacetate [periplasm]
   Genes: WP_073040685.1

12. KDO(2)-lipid IV A transport via vector (periplasm to extracellular) (K2L4Atex)
   KDO(2)-lipid IV(A) [periplasm] => KDO(2)-lipid IV(A) [extracellular space]

13. Oxalate:Formate antiporter (extracellular to periplasm) (OXFOtex)
   Oxalate [extracellular space] <=> Oxalate [periplasm]
   Genes: WP_073039399.1 or WP_073043487.1

14. Protoheme transport irreversible out via diffusion (periplasm to extracellular) (PHEMEtiex)
   Protoheme [periplasm] => Protoheme [extracellular space]

15. Salmochelin S4 Fe III transport via ton system extracellular (SALCHS4FEtonex)
   H+ [periplasm] + Salmochelin-S4-Fe-III [extracellular space] => H+ [cytosol] + Salmochelin-S4-Fe-III [periplasm]

16. Toluene  outer membrane porin transport (TOLtex)
   Toluene [extracellular space] <=> Toluene [periplasm]
   Genes: WP_073039399.1 or WP_073043487.1

17. Novobiocin transport via diffusion (extracellular to periplasm) (NOVBCNtex)
   Novobiocin [extracellular space] <=> Novobiocin [periplasm]
   Genes: none (spontaneous)

18. Novobiocin transport via TolC system (NOVBCNtpp)
   H+ [periplasm] + Novobiocin [periplasm] => H+ [cytosol] + Novobiocin [extracellular space]
   Genes: (WP_073039236.1 and WP_073041289.1 and WP_073044056.1) or (WP_073039236.1 and WP_073043811.1 and WP_073044056.1)

19. Rifampin transport via diffusion (extracellular to periplasm) (RFAMPtex)
   Rifampin [extracellular space] <=> Rifampin [periplasm]
   Genes: none (spontaneous)

20. Rifampin transport via TolC system (RFAMPtpp)
   H+ [periplasm] + Rifampin [periplasm] => H+ [cytosol] + Rifampin [extracellular space]
   Genes: (WP_073039236.1 and WP_073041289.1 and WP_073044056.1) or (WP_073039236.1 and WP_073043811.1 and WP_073044056.1)